Pathway: Neuroactive ligand signaling - Budorcas taxicolor (takin)
KEGG pathway btax04082
Organism: Budorcas taxicolor (takin) (Eukaryotes > Animals > Mammals > Artiodactyla)
Projected from a reference pathway through KEGG orthologs, so not all of it need apply to this organism.
Class: Environmental Information Processing > Signaling molecules and interaction

Neuroactive ligand signaling is a process where receptors and ligands on the cell membrane initiate intracellular signaling pathways. It plays a crucial role in the development of various brain disorders.

Interactions and regulation (reference wiring, genes placed by orthology)
  L-Glutamate is linked to GRM1/GRM5, GRM2 group (GRM2, GRM3, GRM4, GRM6, GRM7, GRM8), GRIN3A group (GRIN3A, GRIN3B, GRIN1, GRIN2A, GRIN2B, GRIN2C, GRIN2D), GRIA1 group (GRIA1, GRIA2, GRIA3, GRIA4), GRIK1 group (GRIK1, GRIK2, GRIK3, GRIK4, GRIK5) and SLC1A1 group (SLC1A1, SLC1A2, SLC1A3, SLC1A6, SLC1A7) (relation type not given).
  GRM1/GRM5 activates GNAQ and GNAS/128058829 [GNAS].
  GNAQ activates PLCB2 group (PLCB2, PLCB1, PLCB4, PLCB3).
  PLCB2 group is linked to PRKCA/PRKCB/PRKCG via Diacylglycerol.
  GNAS/128058829 [GNAS] activates ADCY1 group (ADCY1, ADCY2, ADCY3, ADCY5, ADCY6, ADCY7, ADCY8, ADCY9, ADCY4).
  ADCY1 group is linked to PRKACB/PRKACA via 3',5'-Cyclic AMP.
  GRM2 group activates GNB5 group (GNB5, GNAI3, GNAI1, GNAI2, GNAO1, GNB1, GNB2, GNB3, GNG3, GNG4, GNB4, 128046927 [GNGT1]).
  GNB5 group inhibits ADCY2 group (ADCY1, ADCY2, ADCY3, ADCY5, ADCY6, ADCY7, ADCY8, ADCY9, ADCY4, GABRR2, GABRR1, GABRR3).
  Calcium cation/Sodium cation is linked to GRIN3A group (relation type not given).
  Sodium cation is linked to GRIA1 group (relation type not given).
  L-Adrenaline/L-Noradrenaline is linked to ADRA1D/ADRA1B/ADRA1A, ADRB1/ADRB2, ADRA2A/ADRA2B/ADRA2C and SLC6A2 (relation type not given).
  ADRA1D/ADRA1B/ADRA1A activates GNA11/GNAQ.
  GNA11/GNAQ activates PLCB2 group.
  ADRA2A/ADRA2B/ADRA2C activates GNB5 group.
  GNB5 group inhibits ADCY1 group.
  ADRB1/ADRB2 activates GNAS/128058829 [GNAS].
  L-Adrenaline/L-Noradrenaline is linked to SLC18A1/SLC18A2 (relation type not given).
  Sodium cation/Calcium cation is linked to GRIK1 group (relation type not given).
  L-Glutamate is linked to SLC17A8/SLC17A7/SLC17A6 (relation type not given).
  Histamine is linked to HRH1, HRH2 and HRH3 (relation type not given).
  HRH3 activates GNB5 group.
  HRH2 activates GNAS/128058829 [GNAS].
  HRH1 activates GNA11/GNAQ.
  Histamine is linked to SLC18A1/SLC18A2 (relation type not given).
  4-Aminobutanoate is linked to GABBR2/GABBR1, GABRR2 group (GABRR2, GABRR1, GABRR3, GABRA4, GABRA2, GABRA6, GABRA1, GABRA5, GABRA3, GABRB1, GABRB2, GABRB3, GABRD, GABRE, GABRG1, GABRG2, GABRG3, GABRP, GABRQ) and SLC6A1 group (SLC6A1, SLC6A11, SLC6A12, SLC6A13) (relation type not given).
  GABBR2/GABBR1 activates GNB5 group.
  Glycine is linked to GLRA1/GLRB/GLRA3 and SLC6A9 group (SLC6A9, SLC6A5, 128058800 [SLC6A5_9], 128058802 [SLC6A5_9]) (relation type not given).
  Cl- is linked to GLRA1/GLRB/GLRA3 (relation type not given).
  4-Aminobutanoate is linked to SLC32A1 (relation type not given).
  ATP/ADP/UTP is linked to P2RY1 group (P2RY1, P2RY2, P2RY4, P2RY6) (relation type not given).
  P2RY1 group activates GNA11/GNAQ.
  Acetylcholine is linked to CHRM1/CHRM3/CHRM5, CHRM2/CHRM4 and CHRNA3 group (CHRNA3, CHRNA4, CHRNB2, CHRNB4, CHRNA6, 128066803 [CHRNA7]) (relation type not given).
  CHRM2/CHRM4 activates GNB5 group.
  CHRM1/CHRM3/CHRM5 activates GNA11/GNAQ.
  Glycine is linked to SLC32A1 (relation type not given).
  ADP/UDP-glucose is linked to P2RY13/P2RY12/P2RY14 (relation type not given).
  P2RY13/P2RY12/P2RY14 activates GNB5 group.
  ATP is linked to P2RX2 group (P2RX2, P2RX1, P2RX3, P2RX4, P2RX5, P2RX6) (relation type not given).
  ATP is linked to ADORA1 (relation type not given).
  ADORA1 activates GNAS/128058829 [GNAS].
  Adenosine is linked to ADORA2A/ADORA2B (relation type not given).
  ADORA2A/ADORA2B activates GNB5 group.
  Sodium cation/Calcium cation is linked to P2RX2 group (relation type not given).
  ACHE is linked to CHAT via Choline.
  CHAT is linked to SLC18A3 via Acetylcholine.
  Sodium cation/Calcium cation is linked to CHRNA3 group (relation type not given).
  POMC activates MC3R/MC4R.
  MC3R/MC4R activates GNAS/128058829 [GNAS].
  ATP is linked to SLC17A9 (relation type not given).
  Dopamine is linked to DRD1, DRD5, DRD2/DRD3/DRD4 and SLC6A3 (relation type not given).
  DRD1 activates GNAQ.
  DRD2/DRD3/DRD4 activates GNB5 group.
  GNB5 group inhibits ADCY5.
  DRD5 activates GNAL/GNAS/128058829 [GNAS].
  GNAL/GNAS/128058829 [GNAS] activates ADCY5.
  ADCY5 is linked to PRKACB/PRKACA via 3',5'-Cyclic AMP.
  Dopamine is linked to SLC18A1/SLC18A2 (relation type not given).
  AGRP inhibits MC3R/MC4R.
  POMC activates OGFR group (OGFR, OGFRL1, OPRD1, OPRK1, OPRL1, OPRM1).
  OGFR group activates GNB5 group.
  PDYN activates OGFR group.
  TAC4/TAC1 activates TACR1.
  TACR1 activates GNA11/GNAQ.
  Serotonin is linked to HTR2A/HTR2B/HTR2C, HTR4/HTR6/HTR7, HTR1D group (HTR1D, HTR1B, HTR1E, HTR1F, HTR1A, HTR5A, 128043813 [HTR5]), HTR3A and SLC6A4 (relation type not given).
  HTR1D group activates GNB5 group.
  HTR4/HTR6/HTR7 activates GNAS/128058829 [GNAS].
  HTR2A/HTR2B/HTR2C activates GNA11/GNAQ.
  TAC1 activates TACR2.
  TACR2 activates GNA11/GNAQ.
  TAC3 activates TACR3.
  TACR3 activates GNA11/GNAQ.
  Sodium cation is linked to HTR3A (relation type not given).
  Serotonin is linked to SLC18A1/SLC18A2 (relation type not given).

Genes
  CHAT (128048768): choline O-acetyltransferase [K00623; EC 2.3.1.6]
  ACHE (128043286): acetylcholinesterase [K01049; EC 3.1.1.7]
  PRKCA (128065393): protein kinase C alpha type isoform X1 [K02677; EC 2.7.11.13]
  CHRM1 (128068993): muscarinic acetylcholine receptor M1 [K04129]
  CHRM2 (128046777): muscarinic acetylcholine receptor M2 [K04130]
  CHRM3 (128048297): muscarinic acetylcholine receptor M3 [K04131]
  CHRM4 (128060443): muscarinic acetylcholine receptor M4 [K04132]
  CHRM5 (128054467): muscarinic acetylcholine receptor M5 [K04133]
  ADRA1A (128052693): alpha-1A adrenergic receptor [K04135]
  ADRA1B (128051297): alpha-1B adrenergic receptor [K04136]
  ADRA1D (128058642): alpha-1D adrenergic receptor [K04137]
  ADRA2A (128067995): alpha-2A adrenergic receptor [K04138]
  ADRA2B (128055786): alpha-2B adrenergic receptor [K04139]
  ADRA2C (128049843): alpha-2C adrenergic receptor [K04140]
  ADRB1 (128067997): beta-1 adrenergic receptor [K04141]
  ADRB2 (128050904): beta-2 adrenergic receptor [K04142]
  DRD1 (128054518): D(1A) dopamine receptor [K04144]
  DRD2 (128060490): D(2) dopamine receptor [K04145]
  DRD3 (128054403): dopamine receptor D3 [K04146]
  DRD4 (128069248): dopamine receptor D4 [K04147]
  HRH1 (128070292): histamine H1 receptor [K04149]
  HRH2 (128054615): histamine H2 receptor [K04150]
  HRH3 (128058703): histamine receptor H3 [K04151]
  HTR1D (128043399): 5-hydroxytryptamine receptor 1D [K04153]
  HTR1B (128053456): 5-hydroxytryptamine receptor 1B [K04153]
  HTR1E (128053486): 5-hydroxytryptamine receptor 1E [K04153]
  HTR1F (128054042): 5-hydroxytryptamine receptor 1F [K04153]
  HTR1A (128066205): 5-hydroxytryptamine receptor 1A [K04153]
  HTR2A (128057812): 5-hydroxytryptamine receptor 2A [K04157]
  HTR2B (128064401): 5-hydroxytryptamine receptor 2B [K04157]
  HTR2C (128070228): 5-hydroxytryptamine receptor 2C [K04157]
  HTR4 (128051051): 5-hydroxytryptamine receptor 4 [K04160]
  128043813: 5-hydroxytryptamine receptor 5 [K04161]
  HTR5A (128047068): 5-hydroxytryptamine receptor 5A [K04161]
  HTR6 (128067942): 5-hydroxytryptamine receptor 6 [K04162]
  HTR7 (128068006): 5-hydroxytryptamine receptor 7 [K04163]
  MC3R (128058717): melanocortin 3 receptor [K04201]
  MC4R (128067528): melanocortin 4 receptor [K04202]
  OPRD1 (128070936): delta-type opioid receptor [K04213]
  OPRK1 (128059351): kappa-type opioid receptor [K04214]
  OPRM1 (128053595): mu-type opioid receptor [K04215]
  OPRL1 (128058396): nociceptin receptor [K04216]
  TACR1 (128056478): substance-P receptor [K04222]
  TACR2 (128048690): substance-K receptor [K04223]
  TACR3 (128049813): LOW QUALITY PROTEIN: neuromedin-K receptor [K04224]
  ADORA1 (128061784): adenosine receptor A1 [K04265]
  ADORA2A (128062418): adenosine receptor A2a [K04266]
  ADORA2B (128065233): adenosine receptor A2b isoform X1 [K04267]
  P2RY2 (128060306): P2Y purinoceptor 2 [K04269]
  P2RY1 (128051651): P2Y purinoceptor 1 [K04270]
  P2RY4 (128070635): P2Y purinoceptor 4 [K04271]
  P2RY6 (128060691): P2Y purinoceptor 6 [K04272]
  P2RY12 (128043954): P2Y purinoceptor 12 [K04298]
  P2RY14 (128043971): P2Y purinoceptor 14 [K04299]
  PRKACB (128044465): cAMP-dependent protein kinase catalytic subunit beta [K04345; EC 2.7.11.11]
  PRKACA (128050339): cAMP-dependent protein kinase catalytic subunit alpha [K04345; EC 2.7.11.11]
  GNAO1 (128062941): guanine nucleotide-binding protein G(o) subunit alpha [K04534]
  GNB1 (128061341): guanine nucleotide-binding protein G(I)/G(S)/G(T) subunit beta-1 [K04536]
  GNB2 (128068195): guanine nucleotide-binding protein G(I)/G(S)/G(T) subunit beta-2 [K04537]
  GNB4 (128050433): guanine nucleotide-binding protein subunit beta-4 [K04538]
  GNB5 (128054091): guanine nucleotide-binding protein subunit beta-5 [K04539]
  GNG3 (128068668): guanine nucleotide-binding protein G(I)/G(S)/G(O) subunit gamma-3 [K04540]
  GNG4 (128048580): guanine nucleotide-binding protein G(I)/G(S)/G(O) subunit gamma-4 [K04541]
  128046927: guanine nucleotide-binding protein G(T) subunit gamma-T1 [K04548]
  GRM1 (128053357): metabotropic glutamate receptor 1 [K04603]
  GRM5 (128068942): metabotropic glutamate receptor 5 [K04604]
  GRM2 (128051475): metabotropic glutamate receptor 2 [K04605]
  GRM3 (128046798): metabotropic glutamate receptor 3 [K04606]
  GRM4 (128056159): metabotropic glutamate receptor 4 [K04607]
  GRM6 (128050369): metabotropic glutamate receptor 6 [K04608]
  GRM7 (128045086): metabotropic glutamate receptor 7 [K04609]
  GRM8 (128046545): metabotropic glutamate receptor 8 [K04610]
  GABBR2 (128052265): gamma-aminobutyric acid type B receptor subunit 2 [K04615]
  GABBR1 (128055872): gamma-aminobutyric acid type B receptor subunit 1 [K04615]
  GNAI3 (128044413): guanine nucleotide-binding protein G(i) subunit alpha-3 [K04630]
  GNAI1 (128046449): guanine nucleotide-binding protein G(i) subunit alpha-1 [K04630]
  GNAI2 (128057155): guanine nucleotide-binding protein G(i) subunit alpha-2 [K04630]
  GNAS (128058250): guanine nucleotide-binding protein G(s) subunit alpha isoforms XLas [K04632]
  128058829: guanine nucleotide-binding protein G(s) subunit alpha [K04632]
  GNAL (128067338): guanine nucleotide-binding protein G(olf) subunit alpha [K04633]
  GNAQ (128052307): guanine nucleotide-binding protein G(q) subunit alpha [K04634]
  GNA11 (128050674): guanine nucleotide-binding protein subunit alpha-11 [K04635]
  CHRNA3 (128066450): neuronal acetylcholine receptor subunit alpha-3 [K04805]
  CHRNA4 (128058417): neuronal acetylcholine receptor subunit alpha-4 [K04806]
  CHRNA6 (128068302): neuronal acetylcholine receptor subunit alpha-6 [K04808]
  128066803: nicotinic acetylcholine receptor alpha-7 [K04809]
  CHRNB2 (128045020): neuronal acetylcholine receptor subunit beta-2 [K04813]
  CHRNB4 (128066780): neuronal acetylcholine receptor subunit beta-4 [K04815]
  HTR3A (128060676): 5-hydroxytryptamine receptor 3A [K04819]
  SLC6A1 (128071500): sodium- and chloride-dependent GABA transporter 1 [K05034]
  SLC6A2 (128063516): solute carrier family 6 (neurotransmitter transporter, noradrenalin) member 2 [K05035]
  SLC6A3 (128066092): solute carrier family 6 (neurotransmitter transporter, dopamine) member 3 [K05036]
  SLC6A4 (128065184): solute carrier family 6 (neurotransmitter transporter, serotonin) member 4 [K05037]
  SLC6A9 (128044848): solute carrier family 6 (neurotransmitter transporter, glycine) member 5/9 [K05038]
  128058800: solute carrier family 6 (neurotransmitter transporter, glycine) member 5/9 [K05038]
  128058802: solute carrier family 6 (neurotransmitter transporter, glycine) member 5/9 [K05038]
  SLC6A5 (128068759): solute carrier family 6 (neurotransmitter transporter, glycine) member 5/9 [K05038]
  SLC6A11 (128045432): sodium- and chloride-dependent GABA transporter 3 [K05044]
  SLC6A12 (128048334): sodium- and chloride-dependent betaine transporter [K05045]
  SLC6A13 (128048333): sodium- and chloride-dependent GABA transporter 2 [K05046]
  GABRA4 (128049649): gamma-aminobutyric acid receptor subunit alpha-4 [K05175]
  GABRA2 (128049711): gamma-aminobutyric acid receptor subunit alpha-2 [K05175]
  GABRA6 (128050737): gamma-aminobutyric acid receptor subunit alpha-6 [K05175]
  GABRA1 (128050822): gamma-aminobutyric acid receptor subunit alpha-1 [K05175]
  GABRA5 (128066560): gamma-aminobutyric acid receptor subunit alpha-5 [K05175]
  GABRA3 (128069937): gamma-aminobutyric acid receptor subunit alpha-3 [K05175]
  GABRB1 (128049767): gamma-aminobutyric acid receptor subunit beta-1 [K05181]
  GABRB2 (128051328): gamma-aminobutyric acid receptor subunit beta-2 [K05181]
  GABRB3 (128066802): gamma-aminobutyric acid receptor subunit beta-3 [K05181]
  GABRD (128061684): gamma-aminobutyric acid receptor subunit delta [K05184]
  GABRE (128070400): gamma-aminobutyric acid receptor subunit epsilon [K05185]
  GABRG1 (128049695): gamma-aminobutyric acid receptor subunit gamma-1 [K05186]
  GABRG2 (128050701): gamma-aminobutyric acid receptor subunit gamma-2 [K05186]
  GABRG3 (128066630): gamma-aminobutyric acid receptor subunit gamma-3 [K05186]
  GABRP (128066188): gamma-aminobutyric acid receptor subunit pi [K05189]
  GABRR2 (128053315): gamma-aminobutyric acid receptor subunit rho-2 [K05190]
  GABRR1 (128053350): gamma-aminobutyric acid receptor subunit rho-1 [K05190]
  GABRR3 (128055352): gamma-aminobutyric acid receptor subunit rho-3 [K05190]
  GABRQ (128070455): gamma-aminobutyric acid receptor subunit theta [K05192]
  GLRA1 (128051220): glycine receptor subunit alpha-1 [K05193]
  GLRA3 (128052510): glycine receptor alpha-3 [K05195]
  GLRB (128062336): glycine receptor subunit beta [K05196]
  GRIA1 (128050386): glutamate receptor 1 [K05197]
  GRIA2 (128062005): glutamate receptor 2 [K05198]
  GRIA3 (128069759): glutamate receptor 3 [K05199]
  GRIA4 (128060086): glutamate receptor 4 [K05200]
  GRIK1 (128043913): glutamate receptor, ionotropic kainate 1 [K05201]
  GRIK2 (128053101): glutamate receptor, ionotropic kainate 2 [K05202]
  GRIK3 (128044514): glutamate receptor, ionotropic kainate 3 [K05203]
  GRIK4 (128060133): glutamate receptor, ionotropic kainate 4 [K05204]
  GRIK5 (128063154): glutamate receptor, ionotropic kainate 5 [K05205]
  GRIN1 (128055110): glutamate receptor ionotropic, NMDA 1 [K05208]
  GRIN2A (128071087): glutamate receptor ionotropic, NMDA 2A [K05209]
  GRIN2B (128047858): glutamate receptor ionotropic, NMDA 2B [K05210]
  GRIN2C (128065196): glutamate receptor ionotropic, NMDA 2C [K05211]
  GRIN2D (128063420): glutamate receptor ionotropic, NMDA 2D [K05212]
  GRIN3A (128052107): glutamate receptor ionotropic, NMDA 3A [K05213]
  GRIN3B (128051405): glutamate receptor ionotropic, NMDA 3B [K05214]
  P2RX1 (128064512): P2X purinoceptor 1 [K05215]
  P2RX2 (128062344): P2X purinoceptor 2 [K05216]
  P2RX3 (128060722): P2X purinoceptor 3 [K05217]
  P2RX4 (128062606): P2X purinoceptor 4 [K05218]
  P2RX5 (128064511): P2X purinoceptor 5 [K05219]
  P2RX6 (128062493): P2X purinoceptor 6 isoform X1 [K05221]
  POMC (128056566): pro-opiomelanocortin [K05228]
  AGRP (128063872): agouti related protein [K05231]
  TAC1 (128046802): tachykinin 1 [K05239]
  TAC3 (128048620): tachykinin 3 [K05240]
  TAC4 (128065536): tachykinin 4 [K05241]
  SLC1A1 (128052399): solute carrier family 1 (neuronal/epithelial high affinity glutamate transporter), member 1 [K05612]
  SLC1A2 (128060253): solute carrier family 1 (glial high affinity glutamate transporter), member 2 [K05613]
  SLC1A3 (128066056): solute carrier family 1 (glial high affinity glutamate transporter), member 3 [K05614]
  SLC1A6 (128051261): solute carrier family 1 (high affinity glutamate/aspartate transporter), member 6 [K05617]
  SLC1A7 (128044938): solute carrier family 1 (glutamate transporter), member 7 [K05618]
  DRD5 (128049943): D(1B) dopamine receptor [K05840]
  PLCB2 (128054050): 1-phosphatidylinositol 4,5-bisphosphate phosphodiesterase beta-2 [K05858; EC 3.1.4.11]
  PLCB1 (128058011): 1-phosphatidylinositol 4,5-bisphosphate phosphodiesterase beta-1 [K05858; EC 3.1.4.11]
  PLCB4 (128058303): 1-phosphatidylinositol 4,5-bisphosphate phosphodiesterase beta-4 [K05858; EC 3.1.4.11]
  PLCB3 (128068545): 1-phosphatidylinositol 4,5-bisphosphate phosphodiesterase beta-3 [K05858; EC 3.1.4.11]
  GNB3 (128047979): guanine nucleotide-binding protein G(I)/G(S)/G(T) subunit beta-3 [K07825]
  ADCY1 (128046764): adenylate cyclase type 1 [K08041; EC 4.6.1.1]
  ADCY2 (128066123): adenylate cyclase type 2 [K08042; EC 4.6.1.1]
  ADCY3 (128056879): adenylate cyclase type 3 [K08043; EC 4.6.1.1]
  ADCY4 (128053854): adenylate cyclase type 4 isoform X1 [K08044; EC 4.6.1.1]
  ADCY5 (128067499): adenylate cyclase type 5 [K08045; EC 4.6.1.1]
  ADCY6 (128047362): adenylate cyclase type 6 isoform X1 [K08046; EC 4.6.1.1]
  ADCY7 (128063240): adenylate cyclase type 7 [K08047; EC 4.6.1.1]
  ADCY8 (128059256): adenylate cyclase type 8 [K08048; EC 4.6.1.1]
  ADCY9 (128043555): adenylate cyclase type 9 [K08049; EC 4.6.1.1]
  SLC18A1 (128052590): MFS transporter, DHA1 family, solute carrier family 18 (vesicular amine transporter), member A1/2 [K08155]
  SLC18A2 (128067696): MFS transporter, DHA1 family, solute carrier family 18 (vesicular amine transporter), member A1/2 [K08155]
  P2RY13 (128043965): P2Y purinoceptor 13 [K08388]
  SLC17A8 (128048425): MFS transporter, ACS family, solute carrier family 17 (sodium-dependent inorganic phosphate cotransporter), member 6/7/8 [K12302]
  SLC17A7 (128063550): MFS transporter, ACS family, solute carrier family 17 (sodium-dependent inorganic phosphate cotransporter), member 6/7/8 [K12302]
  SLC17A6 (128068884): MFS transporter, ACS family, solute carrier family 17 (sodium-dependent inorganic phosphate cotransporter), member 6/7/8 [K12302]
  SLC17A9 (128058592): MFS transporter, ACS family, solute carrier family 17 (sodium-dependent inorganic phosphate cotransporter), member 9 [K12303]
  SLC5A7 (128056242): high affinity choline transporter 1 [K14387]
  SLC18A3 (128048823): vesicular acetylcholine transporter [K14636]
  SLC32A1 (128058797): vesicular inhibitory amino acid transporter [K15015]
  PDYN (128058844): proenkephalin B (prodynorphin) [K15840]
  PRKCB (128066420): protein kinase C beta type [K19662; EC 2.7.11.13]
  PRKCG (128063096): protein kinase C gamma type [K19663; EC 2.7.11.13]
  OGFR (128058502): opioid growth factor receptor [K27951]
  OGFRL1 (128059485): opioid growth factor receptor [K27951]
